Purine and Pyrimidine Biosynthesis in Ruegeria meonggei CECT 8411
Subsystem of EMBL GEMs Ruegeria meonggei CECT 8411, a genome-scale metabolic model of Ruegeria meonggei CECT 8411. It holds 20 reactions and 19 genes.
The model file names no subsystems; reactions are grouped by the subsystem or pathway that their identifiers have in BiGG, VMH, KEGG or MetaCyc, so a group may be only a fragment of its pathway.

1. Adenylosuccinate synthase (ADSS), EC 6.3.4.4
   L-Aspartate + GTP + IMP → N6-(1,2-Dicarboxyethyl)-AMP + GDP + 2 H+ + Phosphate  (cytosol)
   Genes: WP_085821814.1

2. Adenylsuccinate lyase (ADSL1r), EC 4.3.2.2
   N6-(1,2-Dicarboxyethyl)-AMP ⇌ AMP + Fumarate  (cytosol)
   Genes: WP_085820899.1

3. Adenylosuccinate lyase (ADSL2r), EC 4.3.2.2
   (S)-2-[5-Amino-1-(5-phospho-D-ribosyl)imidazole-4-carboxamido]succinate ⇌ 5-Amino-1-(5-Phospho-D-ribosyl)imidazole-4-carboxamide + Fumarate  (cytosol)
   Genes: WP_085820899.1

4. Phosphoribosylaminoimidazolecarboxamide formyltransferase (AICART), EC 2.1.2.3
   10-Formyltetrahydrofolate + 5-Amino-1-(5-Phospho-D-ribosyl)imidazole-4-carboxamide ⇌ 5-Formamido-1-(5-phospho-D-ribosyl)imidazole-4-carboxamide + 5,6,7,8-Tetrahydrofolate  (cytosol)
   Genes: WP_085822716.1

5. IMP cyclohydrolase (IMPC), EC 3.5.4.10
   H2O + IMP ⇌ 5-Formamido-1-(5-phospho-D-ribosyl)imidazole-4-carboxamide  (cytosol)
   Genes: WP_085822716.1

6. Phosphoribosylglycinamide formyltransferase (GARFT), EC 2.1.2.2
   10-Formyltetrahydrofolate + N1-(5-Phospho-D-ribosyl)glycinamide ⇌ N2-Formyl-N1-(5-phospho-D-ribosyl)glycinamide + H+ + 5,6,7,8-Tetrahydrofolate  (cytosol)
   Genes: WP_085820668.1

7. Phosphoribosylformylglycinamidine synthase (PRFGS), EC 6.3.5.3
   ATP + N2-Formyl-N1-(5-phospho-D-ribosyl)glycinamide + L-Glutamine + H2O → ADP + 2-(Formamido)-N1-(5-phospho-D-ribosyl)acetamidine + L-Glutamate + H+ + Phosphate  (cytosol)
   Genes: WP_085824059.1

8. Phosphoribosylaminoimidazole synthase (PRAIS), EC 6.3.3.1
   ATP + 2-(Formamido)-N1-(5-phospho-D-ribosyl)acetamidine → ADP + 5-amino-1-(5-phospho-D-ribosyl)imidazole + 2 H+ + Phosphate  (cytosol)
   Genes: WP_085820669.1

9. Aspartate carbamoyltransferase (ASPCT), EC 2.1.3.2
   L-Aspartate + Carbamoyl phosphate → N-Carbamoyl-L-aspartate + H+ + Phosphate  (cytosol)
   Genes: WP_085822975.1

10. Dihydroorotase (DHORTS), EC 3.5.2.3
   (S)-Dihydroorotate + H2O ⇌ N-Carbamoyl-L-aspartate + H+  (cytosol)
   Genes: WP_085822978.1 or WP_085823942.1

11. CTP synthase (glutamine) (CTPS2), EC 6.3.4.2
   ATP + L-Glutamine + H2O + UTP → ADP + CTP + L-Glutamate + 2 H+ + Phosphate  (cytosol)
   Genes: WP_085822016.1

12. Dihydoorotic acid dehydrogenase  irreversible (DHORDi), EC 1.3.99.11
   (S)-Dihydroorotate + O2 → Hydrogen peroxide + Orotate  (cytosol)

13. Orotate phosphoribosyltransferase (ORPT), EC 2.4.2.10
   Orotidine 5'-phosphate + Diphosphate ⇌ Orotate + 5-Phospho-alpha-D-ribose 1-diphosphate  (cytosol)
   Genes: WP_085820731.1

14. Glutamine phosphoribosyldiphosphate amidotransferase (GLUPRT), EC 2.4.2.14
   L-Glutamine + H2O + 5-Phospho-alpha-D-ribose 1-diphosphate → L-Glutamate + Diphosphate + 5-Phospho-beta-D-ribosylamine  (cytosol)
   Genes: WP_085820743.1

15. Phosphoribosylglycinamide synthase (PRAGSr), EC 6.3.4.13
   ATP + Glycine + 5-Phospho-beta-D-ribosylamine ⇌ ADP + N1-(5-Phospho-D-ribosyl)glycinamide + H+ + Phosphate  (cytosol)
   Genes: WP_085820669.1 or WP_085821795.1

16. IMP dehydrogenase (IMPD), EC 1.1.1.205
   H2O + IMP + NAD+ → H+ + NADH + Xanthosine 5'-phosphate  (cytosol)
   Genes: WP_085820604.1 or WP_085821686.1

17. GMP synthase (GMPS), EC 6.3.5.2
   ATP + Ammonium + Xanthosine 5'-phosphate → AMP + GMP + 2 H+ + Diphosphate  (cytosol)
   Genes: WP_085820941.1

18. GMP synthase (GMPS2), EC 6.3.5.2
   ATP + L-Glutamine + H2O + Xanthosine 5'-phosphate → AMP + L-Glutamate + GMP + 2 H+ + Diphosphate  (cytosol)
   Genes: WP_085820941.1 or WP_085823957.1

19. Orotidine-5'-phosphate decarboxylase (OMPDC), EC 4.1.1.23
   H+ + Orotidine 5'-phosphate → CO2 + UMP  (cytosol)
   Genes: WP_085823683.1

20. Phosphoribosylaminoimidazolesuccinocarboxamide synthase (PRASCSi), EC 6.3.2.6
   5-amino-1-(5-phospho-D-ribosyl)imidazole-4-carboxylate + L-Aspartate + ATP → (S)-2-[5-Amino-1-(5-phospho-D-ribosyl)imidazole-4-carboxamido]succinate + ADP + H+ + Phosphate  (cytosol)
   Genes: WP_085824074.1